MapMan bin: Carbohydrate metabolism > nucleotide sugar biosynthesis > UDP-N-acetylglucosamine biosynthesis > salvage biosynthesis > N-acetylglucosamine kinase
Species: Marchantia polymorpha
Database: MapMan bin assignment (MapMan store resource 538)
Identifier: 3.13.9.2.1
Parent bin: Carbohydrate metabolism > nucleotide sugar biosynthesis > UDP-N-acetylglucosamine biosynthesis > salvage biosynthesis

Genes assigned to this bin (1):
- mapoly0122s0046
